Glutamine biosynthesis in Yersinia enterocolitica sub enterocolitica 8081

Genome GCF_000009345.1 (Gammaproteobacteria); 6 of 6 orthologous groups present.

- GdhA, Glutamate dehydrogenase (COG0334; EC 1.4.1.2;EC 1.4.1.4): YE_RS20305 (WP_011817381.1, 447 aa)
- GlnA, Glutamine synthetase (COG0174; EC 6.3.1.2): YE_RS00155 (WP_004392048.1, 469 aa)
- GltB1, Glutamate synthase domain 1 (COG0067; EC 1.4.1.13): YE_RS18740 (WP_042661537.1, 1486 aa)
- GltB2, Glutamate synthase domain 2 (COG0069; EC 1.4.1.13): YE_RS18740 (WP_042661537.1, 1486 aa)
- GltB3, Glutamate synthase domain 3 (COG0070; EC 1.4.1.13): YE_RS18740 (WP_042661537.1, 1486 aa)
- GltD, NADPH-dependent glutamate synthase small chain (COG0493; EC 1.4.1.13): YE_RS18555 (WP_011817236.1, 673 aa), YE_RS18745 (WP_005174235.1, 472 aa)
